Organism: Phoenix dactylifera

Inferred computationally, by protein orthology, from the curated rice pathway; names of forms and residue numbers follow that pathway's proteins.

Steps in order:

Reaction 1: Branched-chain amino acid aminotransferase
2OG + L-Val → KIV + L-Glu
Location: cytosol
Enzyme or catalyst: PDK_30s759601g001, branched-chain-amino-acid:2-oxoglutarate transaminase activity (EC 2.6.1.42)
Where:
  2OG = 2-oxoglutarate(2-)
  L-Val = L-valine zwitterion
  KIV = 3-methyl-2-oxobutanoate
  L-Glu = L-glutamate(1-)
Follows, from another pathway: dihydroxy-acid dehydratase
Next: step 2

Reaction 2: 3-methyl-2-oxobutanoate hydroxymethyltransferase
5,10-methylene-THF + KIV + H2O → 2-dehydropantoate + THF
Location: cytosol
Enzyme or catalyst: PDK_30s799681g001, 3-methyl-2-oxobutanoate hydroxymethyltransferase activity (EC 2.1.2.11)
Where:
  5,10-methylene-THF = (6R)-5,10-methylenetetrahydrofolic acid
  2-dehydropantoate = 2-dehydropantoic acid
  THF = (6S)-5,6,7,8-tetrahydrofolate(2-)
Next: step 3

Reaction 3: 2-dehydropantoate 2-reductase
2-dehydropantoate + NADPH + H+ → L-pantoate + NADP+
Location: cytosol
Enzyme or catalyst: PDK_30s879361g005, 2-dehydropantoate 2-reductase activity (EC 1.1.1.169)
Where:
  L-pantoate = (R)-pantoate
Next: step 4

Reaction 4: Pantoate--beta-alanine ligase
L-pantoate + b-Ala + ATP → PanK + PPi + AMP
Location: cytosol
Enzyme or catalyst: PDK_30s855341g001, pantoate-beta-alanine ligase activity (EC 6.3.2.1)
Where:
  b-Ala = beta-alanine zwitterion
  PanK = (R)-pantothenate
Leads on, in another pathway, to: Pantothenate kinase

Participating genes (4): PDK_30s759601g001, PDK_30s799681g001, PDK_30s855341g001, PDK_30s879361g005

Pathway: Pantothenate biosynthesis I
Plant Reactome R-PDA-1119496; GO: pantothenate biosynthetic process (GO:0015940)

Part of: Cofactor biosyntheses